Butyricimonas virosa DSM 23226
==============================

Carbohydrate-active enzymes of this genome, by CAZy family (locus or protein name [GenBank protein]).
Taxonomy ID: 544645
Lineage: cellular organisms; Bacteria; Pseudomonadati; FCB group; Bacteroidota/Chlorobiota group; Bacteroidota; Bacteroidia; Bacteroidales; Odoribacteraceae; Butyricimonas
Glycoside Hydrolases (GH) in 28 proteins; GlycosylTransferases (GT) in 53 proteins; Carbohydrate Esterases (CE) in 1 proteins; Carbohydrate-Binding Modules (CBM) in 5 proteins

GH2
  NQ494_14500 [UWO46556.1]
  NQ494_05600 [UWO48633.1]
GH3
  NQ494_10390 [UWO45787.1]
GH13
  NQ494_13360 [UWO46339.1]
GH20
  NQ494_14495 [UWO46555.1]
  NQ494_00370 [UWO47632.1]
GH23
  NQ494_01245 [UWO47805.1]
  NQ494_01270 [UWO47809.1]
GH23+CBM50+CBM50
  NQ494_13330 [UWO46333.1]
GH29
  NQ494_03085 [UWO48155.1]
  NQ494_02375 [UWO48023.1]
  NQ494_00295 [UWO47618.1]
  NQ494_08865 [UWO49256.1]
GH57
  NQ494_13375 [UWO46341.1]
GH73
  NQ494_07530 [UWO49004.1]
  NQ494_17530 [UWO47113.1]
GH73+CBM50+CBM50
  NQ494_01465 [UWO47847.1]
GH84
  NQ494_18615 [UWO47317.1]
GH92
  NQ494_05620 [UWO48637.1]
  NQ494_00320 [UWO47623.1]
  NQ494_02665 [UWO48077.1]
  NQ494_01615 [UWO47876.1]
  NQ494_05625 [UWO48638.1]
  NQ494_17060 [UWO47028.1]
GH108
  NQ494_05450 [UWO48605.1]
GH109
  NQ494_02050 [UWO49542.1]
GH133
  NQ494_13365 [UWO46340.1]
GH171
  NQ494_02105 [UWO47970.1]
GT2
  NQ494_02295 [UWO48008.1]
  NQ494_07140 [UWO48928.1]
  NQ494_19655 [UWO47519.1]
  NQ494_19360 [UWO47462.1]
  NQ494_19325 [UWO47455.1]
  NQ494_19505 [UWO47490.1]
  NQ494_01855 [UWO47922.1]
  NQ494_06025 [UWO48711.1]
  NQ494_19500 [UWO47489.1]
  NQ494_14710 [UWO46594.1]
  NQ494_01475 [UWO47849.1]
  NQ494_19330 [UWO47456.1]
  NQ494_14315 [UWO46521.1]
  NQ494_02985 [UWO48136.1]
GT3+GT35
  NQ494_13380 (GlgP) [UWO46342.1]
GT4
  NQ494_07115 [UWO48923.1]
  NQ494_03315 (fragment) [UWO48198.1]
  NQ494_14325 [UWO46523.1]
  NQ494_05020 (fragment) [UWO48519.1]
  NQ494_03310 [UWO48197.1]
  NQ494_05025 (fragment) [UWO48520.1]
  NQ494_07155 [UWO48931.1]
  NQ494_13370 [UWO49484.1]
  NQ494_06525 [UWO48807.1]
  NQ494_19615 [UWO47512.1]
  NQ494_06530 [UWO48808.1]
  NQ494_14355 [UWO46529.1]
  NQ494_07130 [UWO48926.1]
  NQ494_19645 [UWO47517.1]
  NQ494_06540 [UWO48810.1]
  NQ494_19335 [UWO47457.1]
GT5
  NQ494_10195 (fragment) [UWO45750.1]
GT9
  NQ494_01640 [UWO47881.1]
  NQ494_01660 [UWO47885.1]
  NQ494_10170 [UWO45745.1]
GT19
  NQ494_00175 (LpxB) [UWO47597.1]
GT26
  NQ494_19640 [UWO47516.1]
GT28
  NQ494_14635 (MurG) [UWO46580.1]
GT30
  NQ494_08550 [UWO49197.1]
GT51
  NQ494_05680 [UWO48648.1]
  NQ494_18425 (PbpC) [UWO47283.1]
  NQ494_17110 [UWO47038.1]
GT119
  NQ494_14630 [UWO46579.1]
  NQ494_16695 (RodA) [UWO46960.1]
GT121
  NQ494_15660 [UWO46769.1]
GT122
  NQ494_03320 [UWO49433.1]
  NQ494_19660 [UWO47520.1]
GTnc
  NQ494_06495 [UWO48801.1]
  NQ494_19385 [UWO47467.1]
  NQ494_06515 [UWO48805.1]
  NQ494_19670 [UWO47522.1]
  NQ494_10625 [UWO45829.1]
CE11
  NQ494_09005 [UWO49284.1]
CBM50+CBM50
  NQ494_19140 [UWO47418.1]
CBM62
  NQ494_15605 [UWO46758.1]
  NQ494_18800 [UWO47354.1]